Organism: Aeoliella mucimassa. Proteins placed by automatic annotation (unreviewed entries).

Member: gamma-glutamyltransferase (EC 2.3.2.2); glutathione gamma-glutamate hydrolase (EC 3.4.19.13). Genes: ggt (Pan181_37850, A0A518AS65)
  an N-terminal (5-L-glutamyl)-[peptide] + an alpha-amino acid = 5-L-glutamyl amino acid + an N-terminal L-alpha-aminoacyl-[peptide] [RHEA:23904]
  glutathione + H2O = L-cysteinylglycine + L-glutamate [RHEA:28807]
  an S-substituted glutathione + H2O = an S-substituted L-cysteinylglycine + L-glutamate [RHEA:59468]

Pathway: glutathione metabolism (sulfur metabolism) in Aeoliella mucimassa.
